Pathway: Chloroalkane and chloroalkene degradation - Capillimicrobium parvum
KEGG pathway sbae00625
Organism: Capillimicrobium parvum (Prokaryotes > Bacteria > Actinomycetota > Capillimicrobium)
The steps and any description are KEGG's general ones. This genome's genes are matched to them by orthology.
Class: Metabolism > Xenobiotics biodegradation and metabolism

Reactions
  Formaldehyde => Formate. Formaldehyde + NAD+ + H2O <=> Formate + NADH + H+ (R00604, EC 1.2.1.46). Catalysed by glutathione-independent formaldehyde dehydrogenase: fdhA_1 (DSM104329_01152).
  Chloroacetaldehyde => Chloroacetic acid. Chloroacetaldehyde + NAD+ + H2O <=> Chloroacetic acid + NADH + H+ (R05286, EC 1.2.1.3). Catalysed by aldehyde dehydrogenase (NAD+): styD_1 (DSM104329_00746).
  Chloroacetic acid => Glycolate. Chloroacetic acid + H2O <=> Glycolate + Hydrochloric acid (R05287, EC 3.8.1.2). Catalysed by 2-haloacid dehalogenase: dhlB (DSM104329_00040).
  trans-3-Chloro-2-propene-1-ol => trans-3-Chloroallyl aldehyde. trans-3-Chloro-2-propene-1-ol + NAD+ <=> trans-3-Chloroallyl aldehyde + NADH + H+ (R05233, EC 1.1.1.1). Catalysed by alcohol dehydrogenase: adhD (DSM104329_03792); S-(hydroxymethyl)glutathione dehydrogenase / alcohol dehydrogenase: frmA (DSM104329_05227); acetaldehyde dehydrogenase / alcohol dehydrogenase: adhE (DSM104329_02676); alcohol dehydrogenase, propanol-preferring: adhT_2 (DSM104329_02051), adhA (DSM104329_05035).
  trans-3-Chloroallyl aldehyde => trans-3-Chloroacrylic acid. trans-3-Chloroallyl aldehyde + H2O <=> trans-3-Chloroacrylic acid + 2 H+ (R05237, EC 1.2.1.3). Catalysed by aldehyde dehydrogenase (NAD+): styD_1.
  cis-3-Chloro-2-propene-1-ol => cis-3-Chloroallyl aldehyde. cis-3-Chloro-2-propene-1-ol + NAD+ <=> cis-3-Chloroallyl aldehyde + NADH + H+ (R05234, EC 1.1.1.1). Catalysed by alcohol dehydrogenase: adhD; S-(hydroxymethyl)glutathione dehydrogenase / alcohol dehydrogenase: frmA; acetaldehyde dehydrogenase / alcohol dehydrogenase: adhE; alcohol dehydrogenase, propanol-preferring: adhT_2, adhA.
  cis-3-Chloroallyl aldehyde => cis-3-Chloroacrylic acid. cis-3-Chloroallyl aldehyde + H2O <=> cis-3-Chloroacrylic acid + 2 H+ (R05238, EC 1.2.1.3). Catalysed by aldehyde dehydrogenase (NAD+): styD_1.
